Organism: Gluconobacter kanchanaburiensis NBRC 103587. Proteins placed by automatic annotation (unreviewed entries).

Sub-pathway: phenylpyruvate from prephenate
Step 1 of 1: prephenate dehydratase (EC 4.2.1.51). Genes: GKA01_12100 (A0A511B8K5)
  prephenate + H(+) = 3-phenylpyruvate + CO2 + H2O [RHEA:21648]

Pathway: L-phenylalanine biosynthesis (amino-acid biosynthesis) in Gluconobacter kanchanaburiensis NBRC 103587.
